# Protein translocation > plasmodesmata intercellular trafficking > regulatory protein (MPB2C)

Organism: Aegilops tauschii
Source: MapMan bin assignment (PLAZA 5.0)

Genes assigned to this bin (2):
- AET5Gv20594300
- AET7Gv20535600

Identifier: 23.6.2
Parent bin: Protein translocation > plasmodesmata intercellular trafficking
